MapMan bin: Secondary metabolism > phenolics > flavonoid biosynthesis > polyketide/acetate pathway
Species: Lactuca sativa
Database: MapMan bin assignment (PLAZA 5.0)
Identifier: 9.2.2.1
Parent bin: Secondary metabolism > phenolics > flavonoid biosynthesis
Child terms with annotated genes: Secondary metabolism > phenolics > flavonoid biosynthesis > polyketide/acetate pathway > enoyl-CoA hydratase (ECH) (1); Secondary metabolism > phenolics > flavonoid biosynthesis > polyketide/acetate pathway > hydroxyacyl-CoA dehydrogenase (HCD) (1); Secondary metabolism > phenolics > flavonoid biosynthesis > polyketide/acetate pathway > 3-ketoacyl-CoA thiolase (KAT) (2); Secondary metabolism > phenolics > flavonoid biosynthesis > polyketide/acetate pathway > acetyl-CoA carboxylase (ACC) (1)

Secondary metabolism > phenolics > flavonoid biosynthesis > polyketide/acetate pathway > enoyl-CoA hydratase (ECH) (1):
Lsat_1_v5_gn_8_159361

Secondary metabolism > phenolics > flavonoid biosynthesis > polyketide/acetate pathway > hydroxyacyl-CoA dehydrogenase (HCD) (1):
Lsat_1_v5_gn_8_3141

Secondary metabolism > phenolics > flavonoid biosynthesis > polyketide/acetate pathway > 3-ketoacyl-CoA thiolase (KAT) (2):
- Lsat_1_v5_gn_5_179700
- Lsat_1_v5_gn_6_63360

Secondary metabolism > phenolics > flavonoid biosynthesis > polyketide/acetate pathway > acetyl-CoA carboxylase (ACC) (1):
Lsat_1_v5_gn_9_44420
